Glycerophospholipid metabolism in Alteromonas profundi

Class: Membrane lipid metabolism. Proteins placed by automatic annotation (unreviewed entries).

Member: glycerol-3-phosphate dehydrogenase [NAD(P)(+)] (EC 1.1.1.94); glycerol-3-phosphate dehydrogenase (NAD(+)) (EC 1.1.1.8). Genes: gpsA (GTH32_16930, A0A7X5LP05)
  sn-glycerol 3-phosphate + NAD(+) = dihydroxyacetone phosphate + NADH + H(+) [RHEA:11092]
  sn-glycerol 3-phosphate + NADP(+) = dihydroxyacetone phosphate + NADPH + H(+) [RHEA:11096]
